Pyrimidine metabolism in unclassified Fournierella (metagenomic species pangenome msp_1548)
Subsystem of Gut microbiome atlas model msp_1548, a genome-scale metabolic model of unclassified Fournierella (metagenomic species pangenome msp_1548). It holds 44 reactions.
The model file names no subsystems; reactions are grouped by the subsystem or pathway that their identifiers have in BiGG, VMH, KEGG or MetaCyc, so a group may be only a fragment of its pathway.

reaction | equation | compartment | EC | gene rule | PMID
UDPglucose pyrophosphohydrolase | H2O + UDP-glucose → Glucose-1-phosphate + UMP | cytosol | 3.6.1.8, 3.6.1.9, 3.6.1.45 | - | -
ATP:nucleoside-phosphate phosphotransferase | ATP + UMP ⇌ ADP + UDP | cytosol | 2.7.4.4, 2.7.4.14, 2.7.4.22, 2.7.4.- | - | -
Uridine 5'-monophosphate phosphohydrolase | H2O + UMP → Phosphate + H+ + Uridine | cytosol | 3.1.3.5, 3.1.3.5 | - | -
ATP:uridine 5'-phosphotransferase | ATP + Uridine → ADP + UMP | cytosol | 2.7.1.48 | - | -
Orotidine-5'-phosphate carboxy-lyase | H+ + Orotidylic acid ⇌ CO2 + UMP | cytosol | 4.1.1.23 | - | -
UTP:uridine 5'-phosphotransferase | UTP + Uridine → UDP + UMP | cytosol | 2.7.1.48 | - | -
GTP:uridine 5'-phosphotransferase | GTP + Uridine → GDP + UMP | cytosol | 2.7.1.48 | - | -
ITP:uridine 5'-phosphotransferase | ITP + Uridine → IDP + UMP | cytosol | 2.7.1.48 | - | -
Uridine:orthophosphate ribosyltransferase | Phosphate + H+ + Uridine ⇌ Uracil + Ribose 1-phosphate | cytosol | 2.4.2.2, 2.4.2.3 | - | -
UMP:pyrophosphate phosphoribosyltransferase | Uracil + PRPP → PPi + UMP | cytosol | 2.4.2.9 | - | -
deoxyuridine:orthophosphate 2-deoxy-D-ribosyltransferase | Phosphate + H+ + Deoxyuridine ⇌ Uracil + deoxyribose-1-phosphate | cytosol | 2.4.2.1, 2.4.2.4, 2.4.2.23, 2.4.2.2 | - | -
Thymidine:orthophosphate deoxyribosyltransferase | Phosphate + H+ + Thymidine ⇌ Thymine + deoxyribose-1-phosphate | cytosol | 2.4.2.4 | - | -
Cytidine:orthophosphate alpha-D-ribosyltransferase | Phosphate + H+ + Cytidine ⇌ Cytosine + Ribose 1-phosphate | cytosol | 2.4.2.2 | - | -
Cytidine-5'-monophosphate phosphoribo(deoxyribo)hydrolase | H2O + CMP ⇌ ribose-5-phosphate + Cytosine | cytosol | 3.2.2.10 | - | -
dGTP:uridine 5'-phosphotransferase | dGTP + Uridine → UMP + dGDP | cytosol | 2.7.1.48 | - | -
dUTP:uridine 5'-phosphotransferase | Uridine + dUTP → UMP + dUDP | cytosol | 2.7.1.48 | - | -
ATP:dTMP phosphotransferase | ATP + dUMP ⇌ ADP + dUDP | cytosol | 2.7.4.4, 2.7.4.9 | - | -
Cytidine-5'-monophosphate phosphohydrolase | H2O + CMP → Phosphate + H+ + Cytidine | cytosol | 3.1.3.5, 3.1.3.5 | - | -
ATP:cytidine 5'-phosphotransferase | ATP + Cytidine → ADP + CMP | cytosol | 2.7.1.48 | - | -
UTP:cytidine 5'-phosphotransferase | UTP + Cytidine → UDP + CMP | cytosol | 2.7.1.48 | - | -
GTP:cytidine 5'-phosphotransferase | GTP + Cytidine → GDP + CMP | cytosol | 2.7.1.48 | - | -
ITP:cytidine 5'-phosphotransferase | ITP + Cytidine → CMP + IDP | cytosol | 2.7.1.48 | - | -
Cytidine aminohydrolase | H2O + H+ + Cytidine → NH3 + Uridine | cytosol | 3.5.4.5 | - | -
dGTP:cytidine 5'-phosphotransferase | dGTP + Cytidine → CMP + dGDP | cytosol | 2.7.1.48 | - | -
dUTP:cytidine 5'-phosphotransferase | dUTP + Cytidine → CMP + dUDP | cytosol | 2.7.1.48 | - | -
ATP:CMP phosphotransferase | ATP + CMP ⇌ ADP + CDP | cytosol | 2.7.4.14 | - | -
UTP:ammonia ligase(ADP-forming) | ATP + NH3 + UTP ⇌ ADP + Phosphate + CTP + 2 H+ | cytosol | 6.3.4.2 | - | -
CTP pyrophosphohydrolase | H2O + CTP → PPi + CMP | cytosol | 3.6.1.8 | - | -
UTP:ammonia ligase(ADP-forming) | H2O + ATP + L-Glutamine + UTP → ADP + Phosphate + L-Glutamate + CTP + 2 H+ | cytosol | 6.3.4.2 | - | -
Carbon-dioxide:L-glutamine amido-ligase (ADP-forming, | H2O + 2 ATP + L-Glutamine + H2CO3 → 2 ADP + Phosphate + L-Glutamate + H+ + Carbamoylphosphate | cytosol | 6.3.5.5 | - | -
Carbamoyl-phosphate:L-aspartate carbamoyltransferase | L-Aspartate + Carbamoylphosphate → Phosphate + 2 H+ + N-Carbamoyl-L-aspartate | cytosol | 2.1.3.2 | - | -
(S)-Dihydroorotate amidohydrolase | H2O + S-Dihydroorotate ⇌ H+ + N-Carbamoyl-L-aspartate | cytosol | 3.5.2.3 | - | -
Uridine triphosphate pyrophosphohydrolase | H2O + UTP → PPi + UMP | cytosol | 3.6.1.8, 3.6.1.19 | - | -
(S)-Dihydroorotate:(acceptor) oxidoreductase | NADH + H+ + Orotate → NAD + S-Dihydroorotate | cytosol | 1.3.1.14, 1.3.99.11, 1.3.3.2 | - | -
Orotidine-5'-phosphate:pyrophosphate phosphoribosyltransferase | PRPP + Orotate → PPi + Orotidylic acid | cytosol | 2.4.2.10 | - | -
ATP:dTMP phosphotransferase | ATP + dTMP ⇌ ADP + dTDP | cytosol | 2.7.4.12, 2.7.4.9 | - | -
Deoxycytidine aminohydrolase | H2O + H+ + Deoxycytidine → NH3 + Deoxyuridine | cytosol | 3.5.4.14, 3.5.4.5 | - | -
ATP:deoxyuridine 5'-phosphotransferase | ATP + Deoxyuridine → ADP + dUMP | cytosol | 2.7.1.21 | - | -
5'-nucleotidase (dUMP) | H2O + dUMP → Phosphate + H+ + Deoxyuridine | cytosol | 3.1.3.5, 3.1.3.5 | - | -
ATP:pseudouridine 5'-phosphotransferase | ATP + Pseudouridine → ADP + Pseudouridine 5'-phosphate | cytosol | 2.7.1.83 | - | -
Ribonucleotide reductase: UTP | UTP + trdrd → H2O + dUTP + trdox | cytosol | 1.17.4.2 | - | -
dUTP nucleotidohydrolase | H2O + dUTP → PPi + dUMP | cytosol | 3.6.1.19, 3.6.1.23 | - | -
TRDR | NADP + trdrd → NADPH + H+ + trdox | cytosol | 1.6.4.5, 1.8.1.9 | - | -
2'-Deoxyuridine 5'-diphosphate:oxidized-thioredoxin | UDP + trdrd → H2O + dUDP + trdox | cytosol | 1.17.4.1 | - | -